Organism: Eubacterium ramulus. Proteins placed by automatic annotation (unreviewed entries).

Member: tRNA (guanine(46)-N(7))-methyltransferase (EC 2.1.1.33). Genes: trmB (LG34_16935, A0A2V1JNM8)
  guanosine(46) in tRNA + S-adenosyl-L-methionine = N(7)-methylguanosine(46) in tRNA + S-adenosyl-L-homocysteine [RHEA:42708]

Pathway: N(7)-methylguanine-tRNA biosynthesis (trna modification) in Eubacterium ramulus.
